AGORA2 Lachnospiraceae nov ERR1022398: Respiration
Organism: Lachnospiraceae nov ERR1022398
6 reactions and 13 genes.
Reactions are grouped by the subsystem they have in other AGORA2 strains.

1. ATP synthase (four protons for one ATP) (ATPS4), EC 3.6.3.14
   ADP [cytoplasm] + 4 proton [extracellular] + hydrogenphosphate [cytoplasm] → ATP [cytoplasm] + Water [cytoplasm] + 3 proton [cytoplasm]
   Genes: (ERR1022398.contigs.RAST.CDS.2462 or ERR1022398.contigs.RAST.CDS.1297) and unknown genes and (ERR1022398.contigs.RAST.CDS.2461 or ERR1022398.contigs.RAST.CDS.1298) and unknown gene and (ERR1022398.contigs.RAST.CDS.2459 or ERR1022398.contigs.RAST.CDS.1300) and (ERR1022398.contigs.RAST.CDS.2460 or ERR1022398.contigs.RAST.CDS.1299) and unknown gene and (ERR1022398.contigs.RAST.CDS.2458 or ERR1022398.contigs.RAST.CDS.1301)

2. cytochrome oxidase bd (ubiquinol-8: 2 protons) (CYTBD), EC 1.10.3.14
   2 proton [cytoplasm] + 0.5 O2 [cytoplasm] + Ubiquinol-8 [cytoplasm] → Water [cytoplasm] + 2 proton [extracellular] + Ubiquinone-8 [cytoplasm]
   Genes: unknown genes and ERR1022398.contigs.RAST.CDS.1519

3. NADH dehydrogenase (menaquinone-8 & 0 protons) (NADH10), EC 1.6.5.3
   proton + Menaquinone 8 + Nicotinamide adenine dinucleotide - reduced → Menaquinol 8 + Nicotinamide adenine dinucleotide  (cytoplasm)
   Genes: ERR1022398.contigs.RAST.CDS.163

4. NADH dehydrogenase (ubiquinone-8 ) (NADH5), EC 1.6.5.3
   proton + Nicotinamide adenine dinucleotide - reduced + Ubiquinone-8 → Nicotinamide adenine dinucleotide + Ubiquinol-8  (cytoplasm)
   Genes: ERR1022398.contigs.RAST.CDS.163

5. NADH dehydrogenase (demethylmenaquinone-8 & 0 protons) (NADH9), EC 1.6.5.3
   2-Demethylmenaquinone 8 + proton + Nicotinamide adenine dinucleotide - reduced → 2-Demethylmenaquinol 8 + Nicotinamide adenine dinucleotide  (cytoplasm)
   Genes: ERR1022398.contigs.RAST.CDS.163

6. Nitrate reductase (Ubiquinol-8) (NO3R1), EC 1.7.99.4
   2 proton [cytoplasm] + Nitrate [cytoplasm] + Ubiquinol-8 [cytoplasm] → Water [cytoplasm] + 2 proton [extracellular] + Nitrite [cytoplasm] + Ubiquinone-8 [cytoplasm]
   Genes: unknown gene and ERR1022398.contigs.RAST.CDS.155 and unknown genes